# Viral life cycle - HIV-1 - Promethearchaeum syntrophicum
KEGG pathway psyt03250
Organism: Promethearchaeum syntrophicum (Prokaryotes > Archaea > Promethearchaeota > Promethearchaeum)
Derived from the reference map by orthology, which does not show that the pathway is active here.
Class: Genetic Information Processing > Information processing in viruses

[Genes]
  spt4 (DSAG12_03410): Transcription elongation factor Spt4 [K15171]
  spt5 (DSAG12_01247): Transcription elongation factor Spt5 [K15172]
  vat_4 (DSAG12_03699): VCP-like ATPase [K12196]
